Pentose phosphate pathway in Helcobacillus massiliensis UMB10441

Genome GCF_033106145.1 (Actinomycetota); 7 of 8 orthologous groups present.

- Zwf, Glucose-6-phosphate dehydrogenase (COG0364; EC 1.1.1.49): R3I40_RS04735 (WP_221187164.1, 484 aa)
  D-glucose 6-phosphate + NADP(+) = 6-phospho-D-glucono-1,5-lactone + NADPH + H(+)
- Pgl, 6-phosphogluconolactonase (COG0363; EC 3.1.1.31): R3I40_RS04730 (WP_285261585.1, 568 aa), R3I40_RS05930 (WP_183374791.1, 259 aa)
  6-phospho-D-glucono-1,5-lactone + H2O = 6-phospho-D-gluconate + H(+)
- Gnd, 6-phosphogluconate dehydrogenase (COG0362; EC 1.1.1.44): R3I40_RS08525 (WP_239373837.1, 489 aa)
  6-phospho-D-gluconate + NADP(+) = D-ribulose 5-phosphate + CO2 + NADPH
- Rpe, Ribulose-5-phosphate 3-epimerase (COG0036; EC 5.1.3.1): R3I40_RS05040 (WP_239375847.1, 232 aa)
  D-ribulose 5-phosphate = D-xylulose 5-phosphate
- RpiB, Ribose 5-phosphate isomerase B (COG0698; EC 5.3.1.6): R3I40_RS06600 (WP_183375022.1, 151 aa), R3I40_RS09180 (WP_183376875.1, 152 aa)
  aldehydo-D-ribose 5-phosphate = D-ribulose 5-phosphate
- TktA, Transketolase (COG0021; EC 2.2.1.1): R3I40_RS04745 (WP_239375366.1, 696 aa)
  D-sedoheptulose 7-phosphate + D-glyceraldehyde 3-phosphate = aldehydo-D-ribose 5-phosphate + D-xylulose 5-phosphate
- TalB, Transaldolase (COG0176; EC 2.2.1.2): R3I40_RS04740 (WP_183374367.1, 374 aa), R3I40_RS09125 (WP_285262283.1, 218 aa)
  D-sedoheptulose 7-phosphate + D-glyceraldehyde 3-phosphate = D-erythrose 4-phosphate + beta-D-fructose 6-phosphate
Not found in this genome: RpiA (COG0120)
